Heme biosynthesis in Promethearchaeota archaeon bin132

Genome GCA_020343655.1 (Asgardarchaeota); 4 of 14 orthologous groups present.

- GlnS, Glutamyl-tRNA synthetase (COG0008; EC 6.1.1.17): JSV23_04805 (UCD02333.1, 586 aa)
- HemL, Glutamate-1-semialdehyde aminotransferase (COG0001; EC 5.4.3.8): JSV23_01250 (UCD01680.1, 446 aa)
- HemE, Uroporphyrinogen-III decarboxylase (COG0407; EC 4.1.1.37): JSV23_03920 (UCD02172.1, 270 aa), JSV23_04245 (UCD02236.1, 358 aa), JSV23_05165 (UCD02402.1, 330 aa), JSV23_06710 (UCD00576.1, 398 aa), JSV23_07350 (UCD00699.1, 350 aa)
- FldA, Protoporphyrinogen IX dehydrogenase (menaquionone) (COG0716; EC 1.3.5.3): JSV23_07510 (UCD00731.1, 156 aa), JSV23_08675 (UCD00945.1, 171 aa)
Not found in this genome: HemA (COG0373), HemB (COG0113), HemC (COG0181), HemD (COG1587), HemF (COG0408), HemN (COG0635), HemY (COG1232), HemJ (COG1981), HemH (COG0276), CysG2 (COG1648)
